MapMan bin: Protein biosynthesis > organelle machinery > mitochondrial ribosome > large ribosomal subunit proteome > component mtRPL3
Species: Schrenkiella parvula
Database: MapMan bin assignment (PLAZA 5.0)
Identifier: 17.7.1.1.4
Parent bin: Protein biosynthesis > organelle machinery > mitochondrial ribosome > large ribosomal subunit proteome

Genes assigned to this bin (1):
- Sp3g15640
